EMBL GEMs Acidithiobacillus ferrooxidans ATCC 23270: genome-scale metabolic model of Acidithiobacillus ferrooxidans ATCC 23270
Built automatically with CarveMe from the RefSeq genome (Machado et al. 2018, PMID 30192979).

The model has 1317 reactions, 1011 metabolites and 615 genes. Metabolites by compartment: cytosol 749, periplasm 158, extracellular space 104.
The model file names no subsystems; reactions are grouped by the subsystem or pathway that their identifiers have in BiGG, VMH, KEGG or MetaCyc, so a group may be only a fragment of its pathway.

Subsystems (reactions, genes):
- Cofactor and Prosthetic Group Biosynthesis: 140, 109
- Glycerophospholipid metabolism: 122, 18
- Cell Envelope Biosynthesis: 122, 38
- Exchange and demand reactions: 107, 0
- Transport, Inner Membrane: 86, 28
- Nucleotide Salvage Pathway: 77, 39
- Transport, Outer Membrane Porin: 48, 3
- Alternate Carbon Metabolism: 47, 35
- Transport: 42, 39
- Lipopolysaccharide Biosynthesis / Recycling: 34, 24
- Inorganic Ion Transport and Metabolism: 29, 27
- Arginine and proline metabolism: 27, 24
- Murein Recycling: 25, 16
- Purine and Pyrimidine Biosynthesis: 23, 21
- Glycolysis / Gluconeogenesis: 21, 34
- Transport, extracellular: 20, 8
- Tyrosine, Tryptophan, and Phenylalanine Metabolism: 19, 20
- Membrane Lipid Metabolism: 17, 13
- Valine, leucine, and isoleucine metabolism: 15, 13
- Oxidative Phosphorylation: 15, 19
- Transport, Outer Membrane: 14, 9
- Methionine Metabolism: 14, 12
- Threonine and Lysine Metabolism: 12, 11
- Murein Biosynthesis: 12, 8
- Cysteine Metabolism: 11, 16
- PHAs Metabolism: 10, 1
- Histidine metabolism: 10, 10
- Pentose phosphate pathway: 10, 9
- Membrane Metabolism: 9, 1
- Folate Metabolism: 9, 6
- Citric Acid Cycle: 8, 7
- 4 hydroxyphenylacetate catabolism: 7, 2
- Glycine and Serine Metabolism: 7, 8
- Pyruvate metabolism: 6, 6
- Nitrogen metabolism: 6, 12
- Lysine metabolism: 6, 3
- Reactions with no subsystem: 6, 6
- Amino acids and related molecules: 6, 5
- Alanine and Aspartate Metabolism: 5, 5
- Fatty Acid Metabolism: 5, 0
- Vitamins and Cofactor Biosynthesis: 5, 3
- Anaplerotic Reactions: 5, 4
- Nucleotides: 4, 4
- Sulfur metabolism: 4, 2
- Energy Metabolism: 4, 7
- Glutamate metabolism: 4, 5
- Methylglyoxal Metabolism: 4, 3
- NAD Metabolism: 4, 2
- Nucleotide Metabolism: 3, 3
- Folate biosynthesis: 3, 2
- Polyprenyl Metabolism: 3, 2
- Glycine, serine, alanine, and threonine metabolism: 3, 2
- Propanoate metabolism: 2, 1
- Nucleotides and nucleic acids: 2, 1
- Purine synthesis: 2, 1
- Glycerolipid metabolism: 2, 2
- Alternate Carbon and Nitrogen source, Amines and Polyamines Metabolism: 2, 0
- Aromatic Compound degradation: 2, 0
- Membrane bioenergetics: 2, 2
- Pyrimidine metabolism: 2, 2
- Riboflavin metabolism: 2, 1
- Fructose and mannose metabolism: 2, 3
- Glyoxylate and dicarboxylate metabolism: 2, 5
- Calvin cycle/Pentose phosphate pathway: 2, 1
- Glycine, serine and threonine metabolism: 2, 3
- Biomass and maintenance functions: 2, 3
- Gluconeogenesis: 2, 3
- Respiration: 2, 2
- Urea cycle and metabolism of amino groups: 1, 1
- Aminosugars metabolism: 1, 0
- Coenzymes and prosthetic groups: 1, 1
- Purine metabolism (De novo): 1, 2
- Redox Metabolism: 1, 1
- Other Amino Acid Metabolism: 1, 1
- Transport, ABC system: 1, 0
- Purine metabolism: 1, 1
- Fatty acid activation: 1, 1
- Fatty acid synthesis: 1, 0
- Methane metabolism: 1, 2
- Carbohydrates and related molecules: 1, 1
- Butanoate metabolism: 1, 2
- Tyrosine metabolism: 1, 1
- Anaplerotic Pathway: 1, 3
- Inositol phosphate metabolism: 1, 1
- 1 2 Propanediol Catabolism: 1, 0
- Other: 1, 0
- Nitrite metabolism: 1, 1
- Amino Acid Metabolism: 1, 1
- TCA cycle: 1, 2
- Vitamin B6 metabolism: 1, 1
- Pyridoxine Metabolism: 1, 1
- Carbon fixation: 1, 2
- Central Metabolism: 1, 3
- Glycogen and sucrose metabolism: 1, 1
- Oxidoreduction of electron transfer metabolites: 1, 1
- Phosphate and sulfur: 1, 2
- Cofactor and Prosthetic Group Metabolism: 1, 3
- Thiamine metabolism: 1, 0

Biomass reaction Biomass reaction: 0.000215957 10-Formyltetrahydrofolate + 0.497466 L-Alanine + 0.000215957 S-Adenosyl-L-methionine + 0.286451 L-Arginine + 0.233442 L-Asparagine + 0.233442 L-Aspartate + 52.4155 ATP + 0.00504062 Calcium + 0.00504062 Chloride + 0.000557809 Coenzyme A + 9.68419e-05 Co2+ + 0.129292 CTP + 0.000686609 Cu2+ + 0.0886878 L-Cysteine + 0.0253397 DATP + 0.0261638 DCTP + 0.0261638 DGTP + 0.0253397 DTTP + 0.000215957 Flavin adenine dinucleotide oxidized + 0.00650293 Fe2+ + 0.00756142 Fe3+ + 0.254849 L-Glutamine + 0.254849 L-Glutamate + 0.59329 Glycine + 0.208303 GTP + 47.0666 H2O + 0.0917461 L-Histidine + 0.281354 L-Isoleucine + 0.189029 Potassium + 0.436303 L-Leucine + 0.332324 L-Lysine + 0.148832 L-Methionine + 0.00840103 Magnesium + 0.000215957 5,10-Methylenetetrahydrofolate + 0.000669178 Mn2+ + 9.68419e-05 Menaquinol 8 + 0.00177318 Nicotinamide adenine dinucleotide + 0.000432883 Nicotinamide adenine dinucleotide phosphate + 0.179414 L-Phenylalanine + 0.214074 L-Proline + 0.000215957 Pyridoxal 5'-phosphate + 0.000215957 Riboflavin + 0.208977 L-Serine + 0.004201 Sulfate + 0.000215957 5,6,7,8-Tetrahydrofolate + 0.000215957 Thiamine diphosphate + 0.245675 L-Threonine + 0.0550478 L-Tryptophan + 0.133541 L-Tyrosine + 0.0968419 Undecaprenyl-diphospho-N-acetylmuramoyl-(N-acetylglucosamine)-L-ala-D-glu-meso-2,6-diaminopimeloyl-D-ala-D-ala + 0.139553 UTP + 0.409798 L-Valine + 0.000330231 Zinc => 52.2462 ADP + 52.2462 H+ + 52.242 Phosphate + 0.749462 Diphosphate